Organism: Chryseobacterium elymi. Proteins placed by automatic annotation (unreviewed entries).

Sub-pathway: S-adenosyl-L-methionine from L-methionine
Step 1 of 1: methionine adenosyltransferase (EC 2.5.1.6). Genes: metK (DRF60_16280, A0A3D9DB38)
  L-methionine + ATP + H2O = S-adenosyl-L-methionine + phosphate + diphosphate [RHEA:21080]

Pathway: S-adenosyl-L-methionine biosynthesis (amino-acid biosynthesis) in Chryseobacterium elymi.
